# RNA degradation - Corynebacterium ureicelerivorans
KEGG pathway cuv03018
Organism: Corynebacterium ureicelerivorans (Prokaryotes > Bacteria > Actinomycetota > Corynebacterium)
The steps and any description are KEGG's general ones. This genome's genes are matched to them by orthology.
Class: Genetic Information Processing > Folding, sorting and degradation

Genes
CUREI_08840: ribonuclease E [K08300; EC 3.1.26.12]
eno (CUREI_08485): enolase [K01689; EC 4.2.1.11]
CUREI_07295: polynucleotide phosphorylase [K00962; EC 2.7.7.8]
CUREI_04880: DEAD/DEAH box helicase [K05592; EC 5.6.2.7]
CUREI_10975: ATP-dependent DNA helicase RecQ [K03654; EC 5.6.2.4]
CUREI_05015: transcription termination factor Rho [K03628]
CUREI_07230: ribonuclease J [K12574; EC 3.1.-.-]
dnaK (CUREI_10140): molecular chaperone DnaK [K04043]
groEL (CUREI_01905): molecular chaperone GroEL [K04077; EC 5.6.1.7]
groEL (CUREI_09865): molecular chaperone GroEL [K04077; EC 5.6.1.7]
CUREI_03905: polyphosphate kinase [K22468; EC 2.7.4.34]
CUREI_09860: polyphosphate kinase [K22468; EC 2.7.4.34]
CUREI_11345: poly(A) polymerase PcnA [K00974; EC 2.7.7.72, 3.1.3.-, 3.1.4.-]
